5-phospho-alpha-D-ribose 1-diphosphate biosynthesis in Companilactobacillus farciminis

Class: Metabolic intermediate biosynthesis. Proteins placed by automatic annotation (unreviewed entries).

Sub-pathway: 5-phospho-alpha-D-ribose 1-diphosphate from D-ribose 5-phosphate (route I)
Step 1 of 1: ribose-phosphate diphosphokinase (EC 2.7.6.1). Genes: prs (C5L30_000541, A0A4R5NGG9), prs (C5L30_002091, A0A4R5NHW1)
  D-ribose 5-phosphate + ATP = 5-phospho-alpha-D-ribose 1-diphosphate + AMP + H(+) [RHEA:15609]
